One subsystem of Chlorella Ohadii GEM (fayazsoleymani/c_ohadii_GEM), a genome-scale metabolic model of Chlorella ohadii: 3 reactions and 4 genes.
The model file names no subsystems; reactions are grouped by the subsystem or pathway that their identifiers have in BiGG, VMH, KEGG or MetaCyc, so a group may be only a fragment of its pathway.

reaction | equation | compartment | EC | gene rule | PMID
quinolinate phosphoribosyltransferase (decarboxylating);nicotinate-nucleotide pyrophosphorylase;quinolinate phosphoribosyl transferase (decarboxylating) | 5-phospho-alpha-D-ribose 1-diphosphate [cytoplasm] + quinolinate [cytoplasm] + 2 H+ [cytoplasm] + 0.000328497 prot_KAI7844455.1 [0] -> CO2 [cytoplasm] + beta-nicotinate D-ribonucleotide [cytoplasm] + diphosphate [cytoplasm] | several | 2.4.2.19 | KAI7843930.1 | -
glutamine-dependent NAD(+) synthetase;NAD+ synthetase, glutamine dependent;NAD synthetase (glutamine dependent);glutamine-dependent NAD synthase | nicotinate adenine dinucleotide + H2O + ATP + L-glutamine -> AMP + NAD+ + diphosphate + H+ + L-glutamate | cytoplasm | 6.3.5.1 | KAI7835944.1 | -
nicotinamide mononucleotide adenylyltransferase;nicotinate mononucleotide adenylyltransferase;nicotinate nucleotide adenylyltransferase;nicotinate-mononucleotide adenylyltransferase | ATP [mitochondrion] + H+ [mitochondrion] + beta-nicotinate D-ribonucleotide [mitochondrion] -> pmet_NICONUCADENYLYLTRAN-RXN [0] | several | 2.7.7.18 | KAI7842112.1 or KAI7842113.1 | -

Subsystem: NAD biosynthesis from 2-amino-3-carboxymuconate semialdehyde